A KEGG organism pathway
Organism: Vulcanisaeta moutnovskia (Prokaryotes > Archaea > Thermoproteota > Vulcanisaeta)
Projected from a reference pathway through KEGG orthologs, so not all of it need apply to this organism.

## Reactions
- Benzoyl phosphate => Benzoate. Benzoyl phosphate + H2O <=> Benzoate + Orthophosphate (R01421, EC 3.6.1.7). Catalysed by acylphosphatase: VMUT_0234.
- Phenol => 4-Hydroxybenzoate. 4-Hydroxybenzoate <=> Phenol + CO2 (R01238, EC 4.1.1.61). Catalysed by flavin prenyltransferase: VMUT_0933.

This pathway is Aminobenzoate degradation - Vulcanisaeta moutnovskia.
KEGG pathway vmo00627
Class: Metabolism > Xenobiotics biodegradation and metabolism
